Organism: Pseudooceanicola sediminis. Proteins placed by automatic annotation (unreviewed entries).

Member: glycerol-3-phosphate dehydrogenase [NAD(P)(+)] (EC 1.1.1.94); glycerol-3-phosphate dehydrogenase (NAD(+)) (EC 1.1.1.8). Genes: gpsA (DL237_03100, A0A399JCF8)
  sn-glycerol 3-phosphate + NAD(+) = dihydroxyacetone phosphate + NADH + H(+) [RHEA:11092]
  sn-glycerol 3-phosphate + NADP(+) = dihydroxyacetone phosphate + NADPH + H(+) [RHEA:11096]

Pathway: glycerophospholipid metabolism (membrane lipid metabolism) in Pseudooceanicola sediminis.
